Organism: Variovorax paradoxus. Proteins placed by automatic annotation (unreviewed entries).

Member: glycerol-3-phosphate dehydrogenase [NAD(P)(+)] (EC 1.1.1.94); glycerol-3-phosphate dehydrogenase (NAD(+)) (EC 1.1.1.8). Genes: gpsA (VPARA_59080, A0A0H2LWT0)
  sn-glycerol 3-phosphate + NAD(+) = dihydroxyacetone phosphate + NADH + H(+) [RHEA:11092]
  sn-glycerol 3-phosphate + NADP(+) = dihydroxyacetone phosphate + NADPH + H(+) [RHEA:11096]

Pathway: glycerophospholipid metabolism (membrane lipid metabolism) in Variovorax paradoxus.
